Beta-alanine biosynthesis in Scaptodrosophila lebanonensis

Class: Amino-acid biosynthesis. Proteins placed by automatic annotation (unreviewed entries).

Member: dihydropyrimidine dehydrogenase (NADP(+)) (EC 1.3.1.2). Genes: LOC115626827 (A0A6J2TSN9), LOC115630201 (A0A6J2U2L5)
  5,6-dihydrouracil + NADP(+) = uracil + NADPH + H(+) [RHEA:18093]
